MapMan bin: Protein biosynthesis > translation initiation > mRNA loading > eIF-iso4F unwinding complex > component eIF-iso4G
Species: Punica granatum
Database: MapMan bin assignment (PLAZA 5.0)
Identifier: 17.4.2.4.2
Parent bin: Protein biosynthesis > translation initiation > mRNA loading > eIF-iso4F unwinding complex

Genes assigned to this bin (3):
- PGR044G1916
- PGR142G2903
- PGR044G2335
